# Inositol phosphate metabolism - Streptococcus suis D12 (serotype 9)
KEGG pathway ssk00562
Organism: Streptococcus suis D12 (serotype 9) (Prokaryotes > Bacteria > Bacilli > Streptococcus)
The steps and any description are KEGG's general ones. This genome's genes are matched to them by orthology.
Class: Metabolism > Carbohydrate metabolism

[Reactions]
  1D-myo-Inositol 3-phosphate => myo-Inositol. 1D-myo-Inositol 3-phosphate + H2O <=> myo-Inositol + Orthophosphate (R01187, EC 3.1.3.25). Catalysed by myo-inositol-1(or 4)-monophosphatase: SSUD12_0813.
  Inositol 1-phosphate => myo-Inositol. Inositol 1-phosphate + H2O <=> myo-Inositol + Orthophosphate (R01185, EC 3.1.3.25). Catalysed by myo-inositol-1(or 4)-monophosphatase: SSUD12_0813.
  Glycerone phosphate => D-Glyceraldehyde 3-phosphate. D-Glyceraldehyde 3-phosphate <=> Glycerone phosphate (R01015, EC 5.3.1.1). Catalysed by triosephosphate isomerase (TIM): tpiA (SSUD12_0523).
  myo-Inositol 4-phosphate => myo-Inositol. myo-Inositol 4-phosphate + H2O <=> myo-Inositol + Orthophosphate (R01186, EC 3.1.3.25). Catalysed by myo-inositol-1(or 4)-monophosphatase: SSUD12_0813.
